S-adenosyl-L-methionine biosynthesis in Photorhabdus australis subsp. thailandensis

Class: Amino-acid biosynthesis. Proteins placed by automatic annotation (unreviewed entries).

Sub-pathway: S-adenosyl-L-methionine from L-methionine
Step 1 of 1: methionine adenosyltransferase (EC 2.5.1.6). Genes: metK (Ppb6_01541, A0A1C0U5D0)
  L-methionine + ATP + H2O = S-adenosyl-L-methionine + phosphate + diphosphate [RHEA:21080]
